A KEGG organism pathway
Organism: Yersinia hibernica CFS1934 (Prokaryotes > Bacteria > Enterobacteria > Yersinia)
Genes are placed on KEGG's reference pathway by orthology. The organism may not use every step.

Reaction sequence 1 (genes listed for only part of it)
1. GTP => Formamidopyrimidine nucleoside triphosphate. GTP + H2O <=> Formamidopyrimidine nucleoside triphosphate (R00428, EC 3.5.4.16). Catalysed by GTP cyclohydrolase IA: folE (D5F51_12020).
2. Formamidopyrimidine nucleoside triphosphate => 2,5-Diaminopyrimidine nucleoside triphosphate. Formamidopyrimidine nucleoside triphosphate + H2O <=> 2,5-Diaminopyrimidine nucleoside triphosphate + Formate (R05046, EC 3.5.4.16). Catalysed by GTP cyclohydrolase IA: folE.
3. 2,5-Diaminopyrimidine nucleoside triphosphate <=> 2,5-Diamino-6-(5'-triphosphoryl-3',4'-trihydroxy-2'-oxopentyl)-amino-4-oxopyrimidine (R05048, EC 3.5.4.16). Catalysed by GTP cyclohydrolase IA: folE.
4. 2,5-Diamino-6-(5'-triphosphoryl-3',4'-trihydroxy-2'-oxopentyl)-amino-4-oxopyrimidine => 7,8-Dihydroneopterin 3'-triphosphate. 7,8-Dihydroneopterin 3'-triphosphate + H2O <=> 2,5-Diamino-6-(5'-triphosphoryl-3',4'-trihydroxy-2'-oxopentyl)-amino-4-oxopyrimidine (R04639, EC 3.5.4.16). Catalysed by GTP cyclohydrolase IA: folE.
5. 7,8-Dihydroneopterin 3'-triphosphate => Dihydroneopterin phosphate. 7,8-Dihydroneopterin 3'-triphosphate + H2O <=> Dihydroneopterin phosphate + Diphosphate (R04638, EC 3.6.1.67). Catalysed by dihydroneopterin triphosphate diphosphatase: D5F51_09695.
6. Dihydroneopterin phosphate => 7,8-Dihydroneopterin. Reaction R04621. No gene is listed for this step.
- Alternative to steps 5-6: 7,8-Dihydroneopterin 3'-triphosphate => 7,8-Dihydroneopterin. 7,8-Dihydroneopterin 3'-triphosphate + 3 H2O <=> 7,8-Dihydroneopterin + 3 Orthophosphate (R04620, EC 3.1.3.1). Catalysed by alkaline phosphatase: D5F51_08545.
7. 7,8-Dihydroneopterin => 6-(Hydroxymethyl)-7,8-dihydropterin. 7,8-Dihydroneopterin <=> Glycolaldehyde + 6-(Hydroxymethyl)-7,8-dihydropterin (R03504, EC 4.1.2.25). Catalysed by 7,8-dihydroneopterin aldolase/epimerase/oxygenase: D5F51_19485.
8. 6-(Hydroxymethyl)-7,8-dihydropterin => 6-Hydroxymethyl-7,8-dihydropterin diphosphate. ATP + 6-(Hydroxymethyl)-7,8-dihydropterin <=> AMP + 6-Hydroxymethyl-7,8-dihydropterin diphosphate (R03503, EC 2.7.6.3). Catalysed by 2-amino-4-hydroxy-6-hydroxymethyldihydropteridine diphosphokinase: folK (D5F51_04465).
9. From the product of step 7: 6-(Hydroxymethyl)-7,8-dihydropterin => Dihydropteroate. 6-(Hydroxymethyl)-7,8-dihydropterin + 4-Aminobenzoate <=> Dihydropteroate + H2O (R03066, EC 2.5.1.15). Catalysed by dihydropteroate synthase: D5F51_02420.
10. From the product of step 8: 6-Hydroxymethyl-7,8-dihydropterin diphosphate => Dihydropteroate. 6-Hydroxymethyl-7,8-dihydropterin diphosphate + 4-Aminobenzoate <=> Diphosphate + Dihydropteroate (R03067, EC 2.5.1.15). Catalysed by dihydropteroate synthase: D5F51_02420.
11. Dihydropteroate => Dihydrofolate. ATP + Dihydropteroate + L-Glutamate <=> ADP + Orthophosphate + Dihydrofolate (R02237, EC 6.3.2.12, 6.3.2.17). Catalysed by dihydrofolate synthase / folylpolyglutamate synthase: D5F51_05070.
12. Dihydrofolate <=> Tetrahydrofolate. Tetrahydrofolate + NAD+ <=> Dihydrofolate + NADH + H+ (R00936, EC 1.5.1.3). Catalysed by dihydrofolate reductase: D5F51_03730. Alternatively: Tetrahydrofolate + NADP+ <=> Dihydrofolate + NADPH + H+ (R00939, EC 1.5.1.3). Catalysed by dihydrofolate reductase: D5F51_03730.

Reaction sequence 2
1. GTP => Formamidopyrimidine nucleoside triphosphate. Reaction R00428 (folE), as in step 1 of reaction sequence 1.
2. Formamidopyrimidine nucleoside triphosphate => 2,5-Diaminopyrimidine nucleoside triphosphate. Reaction R05046 (folE), as in step 2 of reaction sequence 1.
3. 2,5-Diaminopyrimidine nucleoside triphosphate => 2,5-Diamino-6-(5'-triphosphoryl-3',4'-trihydroxy-2'-oxopentyl)-amino-4-oxopyrimidine. Reaction R05048 (folE), as in step 3 of reaction sequence 1.
4. 2,5-Diamino-6-(5'-triphosphoryl-3',4'-trihydroxy-2'-oxopentyl)-amino-4-oxopyrimidine => 7,8-Dihydroneopterin 3'-triphosphate. Reaction R04639 (folE), as in step 4 of reaction sequence 1.
5. 7,8-Dihydroneopterin 3'-triphosphate => 6-Carboxy-5,6,7,8-tetrahydropterin. 7,8-Dihydroneopterin 3'-triphosphate + H2O <=> 6-Carboxy-5,6,7,8-tetrahydropterin + Acetaldehyde + Triphosphate (R09959, EC 4.1.2.50). Catalysed by 6-pyruvoyltetrahydropterin/6-carboxytetrahydropterin synthase: queD (D5F51_04610).
6. 6-Carboxy-5,6,7,8-tetrahydropterin => 7-Carboxy-7-carbaguanine. 6-Carboxy-5,6,7,8-tetrahydropterin <=> 7-Carboxy-7-carbaguanine + Ammonia (R10002, EC 4.3.99.3). Catalysed by 7-carboxy-7-deazaguanine synthase: queE (D5F51_04605).
7. 7-Carboxy-7-carbaguanine => 7-Cyano-7-carbaguanine. 2 ATP + Ammonia + 7-Carboxy-7-carbaguanine <=> 2 AMP + 2 Diphosphate + 7-Cyano-7-carbaguanine (R09978, EC 6.3.4.20). Catalysed by 7-cyano-7-deazaguanine synthase: queC (D5F51_13765).
8. 7-Cyano-7-carbaguanine => 7-Aminomethyl-7-carbaguanine. 7-Aminomethyl-7-carbaguanine + 2 NADP+ <=> 7-Cyano-7-carbaguanine + 2 NADPH + 2 H+ (R07605, EC 1.7.1.13). Catalysed by 7-cyano-7-deazaguanine reductase: queF (D5F51_17255).

Reaction sequence 3
1. GTP => (8S)-3',8-Cyclo-7,8-dihydroguanosine 5'-triphosphate. GTP + S-Adenosyl-L-methionine + Reduced acceptor <=> (8S)-3',8-Cyclo-7,8-dihydroguanosine 5'-triphosphate + 5'-Deoxyadenosine + L-Methionine + Acceptor (R09394, EC 4.1.99.22). Catalysed by GTP 3',8-cyclase: moaA (D5F51_12430).
2. (8S)-3',8-Cyclo-7,8-dihydroguanosine 5'-triphosphate => Precursor Z. (8S)-3',8-Cyclo-7,8-dihydroguanosine 5'-triphosphate + H2O <=> Precursor Z + Diphosphate (R11372, EC 4.6.1.17). Catalysed by cyclic pyranopterin monophosphate synthase: moaC (D5F51_12425).
3. Precursor Z => Molybdopterin. Precursor Z + 2 Thiocarboxy-[sulfur-carrier protein] <=> Molybdopterin + 2 Sulfur-carrier protein (R09395, EC 2.8.1.12). Catalysed by molybdopterin synthase catalytic subunit: moaE (D5F51_12415).
4. Molybdopterin => Adenylated molybdopterin. ATP + Molybdopterin <=> Diphosphate + Adenylated molybdopterin (R09726, EC 2.7.7.75). Catalysed by molybdopterin adenylyltransferase: D5F51_03620.
5. Adenylated molybdopterin => Molybdoenzyme molybdenum cofactor. Adenylated molybdopterin + Molybdate <=> Molybdoenzyme molybdenum cofactor + AMP + H2O (R09735, EC 2.10.1.1). Catalysed by molybdopterin molybdotransferase: D5F51_12080.

Further reactions
- GTP => 2,5-Diamino-6-(5-phospho-D-ribosylamino)pyrimidin-4(3H)-one. GTP + 4 H2O <=> Formate + 2,5-Diamino-6-(5-phospho-D-ribosylamino)pyrimidin-4(3H)-one + 2 Orthophosphate (R00425, EC 3.5.4.25). Catalysed by GTP cyclohydrolase II: ribA (D5F51_09075).
- 7,8-Dihydroneopterin 3'-triphosphate => 6-Pyruvoyltetrahydropterin. 7,8-Dihydroneopterin 3'-triphosphate <=> 6-Pyruvoyltetrahydropterin + Triphosphate (R04286, EC 4.2.3.12). Catalysed by 6-pyruvoyltetrahydropterin/6-carboxytetrahydropterin synthase: queD.
- 7,8-Dihydroneopterin => 7,8-Dihydroxanthopterin. 7,8-Dihydroneopterin + Oxygen <=> 7,8-Dihydroxanthopterin + Formate + Glycolaldehyde (R11037, EC 1.13.11.81). Catalysed by 7,8-dihydroneopterin aldolase/epimerase/oxygenase: D5F51_19485.
- 7,8-Dihydroneopterin <=> 7,8-Dihydromonapterin (R11073, EC 5.1.99.8). Catalysed by 7,8-dihydroneopterin aldolase/epimerase/oxygenase: D5F51_19485.
- Dihydrofolate <=> Folate. Dihydrofolate + NAD+ <=> Folate + NADH + H+ (R02235, EC 1.5.1.3). Catalysed by dihydrofolate reductase: D5F51_03730.
- Folate => Tetrahydrofolate. Tetrahydrofolate + 2 NAD+ <=> Folate + 2 NADH + 2 H+ (R00937, EC 1.5.1.3). Catalysed by dihydrofolate reductase: D5F51_03730.
- Tetrahydrofolate <=> THF-L-glutamate. ATP + Tetrahydrofolate + L-Glutamate <=> ADP + Orthophosphate + THF-L-glutamate (R00942, EC 6.3.2.17). Catalysed by dihydrofolate synthase / folylpolyglutamate synthase: D5F51_05070.
- Folate => Tetrahydrofolate. Tetrahydrofolate + 2 NADP+ <=> Folate + 2 NADPH + 2 H+ (R00940, EC 1.5.1.3). Catalysed by dihydrofolate reductase: D5F51_03730.
- Dihydrofolate <=> Folate. Dihydrofolate + NADP+ <=> Folate + NADPH + H+ (R02236, EC 1.5.1.3). Catalysed by dihydrofolate reductase: D5F51_03730.
- 7,8-Dihydrobiopterin => Tetrahydrobiopterin. Tetrahydrobiopterin + NADP+ <=> 7,8-Dihydrobiopterin + NADPH + H+ (R11765, EC 1.5.1.3). Catalysed by dihydrofolate reductase: D5F51_03730.
- Molybdoenzyme molybdenum cofactor => Guanylyl molybdenum cofactor. Molybdoenzyme molybdenum cofactor + GTP <=> Guanylyl molybdenum cofactor + Diphosphate (R11581, EC 2.7.7.77). Catalysed by molybdenum cofactor guanylyltransferase: mobA (D5F51_00115).
- Chorismate => 4-Amino-4-deoxychorismate. Chorismate + L-Glutamine <=> 4-Amino-4-deoxychorismate + L-Glutamate (R01716, EC 2.6.1.85). Catalysed by para-aminobenzoate synthetase component II: D5F51_20935; para-aminobenzoate synthetase component I: D5F51_06970.
- 4-Amino-4-deoxychorismate => 4-Aminobenzoate. 4-Amino-4-deoxychorismate <=> 4-Aminobenzoate + Pyruvate (R05553, EC 4.1.3.38). Catalysed by 4-amino-4-deoxychorismate lyase: D5F51_06515.
- THF-polyglutamate <=> THF-polyglutamate. ATP + THF-polyglutamate(n) + L-Glutamate <=> ADP + Orthophosphate + THF-polyglutamate(n+1) (R04241, EC 6.3.2.17). Catalysed by dihydrofolate synthase / folylpolyglutamate synthase: D5F51_05070.

Name of this pathway: Folate biosynthesis - Yersinia hibernica CFS1934
KEGG pathway yhi00790
Class: Metabolism > Metabolism of cofactors and vitamins

Modules complete in this genome
- Tetrahydrofolate biosynthesis, GTP => THF (M00126)
- Molybdenum cofactor biosynthesis, GTP => molybdenum cofactor (M00880)
- PreQ1 biosynthesis, GTP => 7-Aminomethyl-7-deazaguanine (M00988)
